# Valine, leucine and isoleucine degradation - Halolamina sp. CBA1230
KEGG pathway haln00280
Organism: Halolamina sp. CBA1230 (Prokaryotes > Archaea > Methanobacteriota > Halolamina)
Derived from the reference map by orthology, which does not show that the pathway is active here.
Only part of this genome's gene assignments is listed here.
Class: Metabolism > Amino acid metabolism

Propanoyl-CoA metabolism, propanoyl-CoA => succinyl-CoA (module M00741, partly present):
1) Propanoyl-CoA => (S)-Methylmalonyl-CoA. ATP + Propanoyl-CoA + HCO3- <=> ADP + Orthophosphate + (S)-Methylmalonyl-CoA (R01859, EC 6.4.1.3). Catalysed by acetyl-CoA/propionyl-CoA/long-chain acyl-CoA carboxylase, biotin carboxylase, biotin carboxyl carrier protein: B4589_006485.
2) (S)-Methylmalonyl-CoA <=> (R)-Methylmalonyl-CoA. (R)-Methylmalonyl-CoA <=> (S)-Methylmalonyl-CoA (R02765, EC 5.1.99.1). Catalysed by methylmalonyl-CoA/ethylmalonyl-CoA epimerase: mce (B4589_001975).
3) (R)-Methylmalonyl-CoA <=> Succinyl-CoA (R00833, EC 5.4.99.2). Catalysed by methylmalonyl-CoA mutase, N-terminal domain: B4589_000285, B4589_001990; methylmalonyl-CoA mutase, C-terminal domain: B4589_000135.

Further reactions:
* L-Leucine <=> 4-Methyl-2-oxopentanoate. L-Leucine + 2-Oxoglutarate <=> 4-Methyl-2-oxopentanoate + L-Glutamate (R01090, EC 2.6.1.42). Catalysed by branched-chain amino acid aminotransferase: B4589_010485, B4589_014990.
* Enzyme N6-(dihydrolipoyl)lysine => Enzyme N6-(lipoyl)lysine. Enzyme N6-(dihydrolipoyl)lysine + NAD+ <=> Enzyme N6-(lipoyl)lysine + NADH + H+ (R07618, EC 1.8.1.4). Catalysed by dihydrolipoyl dehydrogenase: lpdA (B4589_009335).
* 2-Methylacetoacetyl-CoA => Propanoyl-CoA + Acetyl-CoA. Propanoyl-CoA + Acetyl-CoA <=> CoA + 2-Methylacetoacetyl-CoA (R00927, EC 2.3.1.16). Catalysed by acetyl-CoA acyltransferase: B4589_011770.
* Acetyl-CoA <=> Acetoacetyl-CoA. 2 Acetyl-CoA <=> CoA + Acetoacetyl-CoA (R00238, EC 2.3.1.16, 2.3.1.9). Catalysed by acetyl-CoA C-acetyltransferase: B4589_001175, B4589_001855, B4589_015230; acetyl-CoA acyltransferase: B4589_011770.
* Acetyl-CoA + Acetoacetyl-CoA => (S)-3-Hydroxy-3-methylglutaryl-CoA. (S)-3-Hydroxy-3-methylglutaryl-CoA + CoA <=> Acetyl-CoA + H2O + Acetoacetyl-CoA (R01978, EC 2.3.3.10). Catalysed by hydroxymethylglutaryl-CoA synthase: B4589_001180, B4589_013925.
* (S)-Methylmalonate semialdehyde => Methylmalonate. (S)-Methylmalonate semialdehyde + NAD+ + H2O <=> Methylmalonate + NADH + H+ (R03869, EC 1.2.1.3). Catalysed by aldehyde dehydrogenase (NAD+): B4589_000995, B4589_002370.
* L-Valine <=> 3-Methyl-2-oxobutanoic acid. L-Valine + 2-Oxoglutarate <=> 3-Methyl-2-oxobutanoic acid + L-Glutamate (R01214, EC 2.6.1.42). Catalysed by branched-chain amino acid aminotransferase: B4589_010485, B4589_014990.
* L-Isoleucine <=> (S)-3-Methyl-2-oxopentanoic acid. L-Isoleucine + 2-Oxoglutarate <=> (S)-3-Methyl-2-oxopentanoic acid + L-Glutamate (R02199, EC 2.6.1.42). Catalysed by branched-chain amino acid aminotransferase: B4589_010485, B4589_014990.
